Chorismate biosynthesis in Actinopolyspora alba

Class: Metabolic intermediate biosynthesis. Proteins placed by automatic annotation (unreviewed entries).

Sub-pathway: chorismate from D-erythrose 4-phosphate and phosphoenolpyruvate
Step 1 of 7: 3-deoxy-7-phosphoheptulonate synthase (EC 2.5.1.54). Genes: SAMN04487819_10769 (A0A1I1XIR5)
  D-erythrose 4-phosphate + phosphoenolpyruvate + H2O = 7-phospho-2-dehydro-3-deoxy-D-arabino-heptonate + phosphate [RHEA:14717]
Step 2 of 7: 3-dehydroquinate synthase (EC 4.2.3.4). Genes: aroB (SAMN04487819_107276, A0A1I1XP70)
  7-phospho-2-dehydro-3-deoxy-D-arabino-heptonate = 3-dehydroquinate + phosphate [RHEA:21968]
Step 3 of 7: 3-dehydroquinate dehydratase (EC 4.2.1.10). Genes: aroQ (SAMN04487819_107277, A0A1I1XM32)
  3-dehydroquinate = 3-dehydroshikimate + H2O [RHEA:21096]
Step 5 of 7: shikimate kinase (EC 2.7.1.71). Genes: aroK (SAMN04487819_107275, A0A1I1XMK4)
  shikimate + ATP = 3-phosphoshikimate + ADP + H(+) [RHEA:13121]
Step 6 of 7: 3-phosphoshikimate 1-carboxyvinyltransferase (EC 2.5.1.19). Genes: aroA (SAMN04487819_102417, A0A1I1UWG8)
  3-phosphoshikimate + phosphoenolpyruvate = 5-O-(1-carboxyvinyl)-3-phosphoshikimate + phosphate [RHEA:21256]
Step 7 of 7: chorismate synthase (EC 4.2.3.5). Genes: aroC (SAMN04487819_107274, A0A1I1XLY5)
  5-O-(1-carboxyvinyl)-3-phosphoshikimate = chorismate + phosphate [RHEA:21020]
